Haecon_GEMv04 (haecon-GEM): Lipoic acid metabolism
Organism: Haemonchus contortus
3 reactions and 2 genes.

- H+ + lipoic acid + NADH <=> dihydrolipoate + NAD+ in the cytosol. MAR06397 (EC 1.8.1.4), encoded by V3C99_007839.
- [protein]-N6-(octanoyl)lysine + 5 H+ + 7 NADPH + 2 PAPS + 2 SAM => [protein]-N6-(lipoyl)lysine + 2 5-deoxyadenosine + 6 H2O + 2 methionine + 7 NADP+ + 2 PAP in the cytosol. [protein]-N6-(octanoyl)-L-lysine:an [Fe-S] cluster scaffold protein carrying a [4Fe-4S]2+ cluster sulfurtransferase (EC 2.8.1.8), encoded by V3C99_007460.
- [protein]-N6-(lipoyl)lysine + H+ + NADH <=> [protein]-N6-(dihydrolipoyl)lysine + NAD+ in the cytosol. protein N6-(dihydrolipoyl)lysine:NAD+ oxidoreductase (EC 1.8.1.4), encoded by V3C99_007839.

Genes: V3C99_007839, V3C99_007460